Organism: Streptomyces genisteinicus. Proteins placed by automatic annotation (unreviewed entries).

Sub-pathway: L-alanine and anthranilate from L-kynurenine
Step 1 of 1: kynureninase (EC 3.7.1.3). Genes: kynU (IAG43_16590, A0A7H0HUZ9)
  3-hydroxy-L-kynurenine + H2O = 3-hydroxyanthranilate + L-alanine + H(+) [RHEA:25143]
  L-kynurenine + H2O = anthranilate + L-alanine + H(+) [RHEA:16813]

Pathway: L-kynurenine degradation (amino-acid degradation) in Streptomyces genisteinicus.
